Organism: Rattus norvegicus (translated from human by orthology)
Evidence: text mining, prediction, high-throughput screens or automatic expansion of pathway diagrams; not curated as such by hand

Text-mined or predicted regulation:
1. A6K7B1 induces transcription of [this gene product] [ExTRI; PMID 11272196]
2. Pdx1 (Pancreas/duodenum homeobox protein 1) induces transcription of [this gene product] [ExTRI; PMID 11272196]
3. Sp1 (Transcription factor Sp1) induces transcription of [this gene product] [ExTRI, GEREDB, RegNetwork, TRED, DoRothEA confidence D; PMID 12169688]
4. Tfap2a induces transcription of [this gene product] [ExTRI; PMID 12169688]
5. Transcription factors without a cited paper, each regulates transcription of [this gene product]: A0A8I5ZMQ8, Egr1, Esr1, Foxa1, Gata3, Tfap2c, Zfp263 [PAZAR, DoRothEA confidence D]; A6KCI3, Nfic, Rela [RegNetwork, TRED, DoRothEA confidence D]; Etv4 [ReMap, DoRothEA confidence D]; Hnf4a [ARACNe-GTEx, ENCODE-proximal, HOCOMOCO, PAZAR, DoRothEA confidence B]; Hnf4g [HOCOMOCO, ReMap, DoRothEA confidence C]; Nfe2, Tbp [ENCODE-distal]

Target: Agxt
Identifier: P09139
Protein name: Alanine--glyoxylate aminotransferase